A KEGG organism pathway
Organism: Candidatus Thiocaldithrix dubininis (Prokaryotes > Bacteria > other Gammaproteobacteria > Thiocaldithrix)
The steps and any description are KEGG's general ones. This genome's genes are matched to them by orthology.

Reaction sequence 1:
1) Pyruvate => (S)-2-Acetolactate. (S)-2-Acetolactate + CO2 <=> 2 Pyruvate (R00226, EC 2.2.1.6). Catalysed by acetolactate synthase I/II/III large subunit: ilvB (QJT80_11070); acetolactate synthase I/III small subunit: ilvN (QJT80_11075).
2) (S)-2-Acetolactate <=> 3-Hydroxy-3-methyl-2-oxobutanoic acid (R05071, EC 1.1.1.86). Catalysed by ketol-acid reductoisomerase: ilvC (QJT80_11080).
3) 3-Hydroxy-3-methyl-2-oxobutanoic acid <=> (R)-2,3-Dihydroxy-3-methylbutanoate. (R)-2,3-Dihydroxy-3-methylbutanoate + NADP+ <=> 3-Hydroxy-3-methyl-2-oxobutanoic acid + NADPH + H+ (R04440, EC 1.1.1.86). Catalysed by ketol-acid reductoisomerase: ilvC.
* Alternative to steps 2-3: (S)-2-Acetolactate => (R)-2,3-Dihydroxy-3-methylbutanoate. (R)-2,3-Dihydroxy-3-methylbutanoate + NADP+ <=> (S)-2-Acetolactate + NADPH + H+ (R04439, EC 1.1.1.86). Catalysed by ketol-acid reductoisomerase: ilvC.
4) (R)-2,3-Dihydroxy-3-methylbutanoate => 3-Methyl-2-oxobutanoic acid. (R)-2,3-Dihydroxy-3-methylbutanoate <=> 3-Methyl-2-oxobutanoic acid + H2O (R04441, EC 4.2.1.9). Catalysed by dihydroxy-acid dehydratase: ilvD (QJT80_00545).
5) 3-Methyl-2-oxobutanoic acid => L-Valine. L-Valine + 2-Oxoglutarate <=> 3-Methyl-2-oxobutanoic acid + L-Glutamate (R01214, EC 2.6.1.42). Catalysed by branched-chain amino acid aminotransferase: QJT80_01400, ilvE (QJT80_06510).
6) New starting compound: 2-Oxobutanoate => (S)-2-Aceto-2-hydroxybutanoate. Pyruvate + 2-Oxobutanoate <=> (S)-2-Aceto-2-hydroxybutanoate + CO2 (R08648, EC 2.2.1.6). Catalysed by acetolactate synthase I/II/III large subunit: ilvB; acetolactate synthase I/III small subunit: ilvN.
7) (S)-2-Aceto-2-hydroxybutanoate <=> (R)-3-Hydroxy-3-methyl-2-oxopentanoate (R05069, EC 1.1.1.86). Catalysed by ketol-acid reductoisomerase: ilvC.
8) (R)-3-Hydroxy-3-methyl-2-oxopentanoate <=> (R)-2,3-Dihydroxy-3-methylpentanoate. (R)-2,3-Dihydroxy-3-methylpentanoate + NADP+ <=> (R)-3-Hydroxy-3-methyl-2-oxopentanoate + NADPH + H+ (R05068, EC 1.1.1.86). Catalysed by ketol-acid reductoisomerase: ilvC.
9) (R)-2,3-Dihydroxy-3-methylpentanoate => (S)-3-Methyl-2-oxopentanoic acid. (R)-2,3-Dihydroxy-3-methylpentanoate <=> (S)-3-Methyl-2-oxopentanoic acid + H2O (R05070, EC 4.2.1.9). Catalysed by dihydroxy-acid dehydratase: ilvD.
10) (S)-3-Methyl-2-oxopentanoic acid => L-Isoleucine. L-Isoleucine + 2-Oxoglutarate <=> (S)-3-Methyl-2-oxopentanoic acid + L-Glutamate (R02199, EC 2.6.1.42). Catalysed by branched-chain amino acid aminotransferase: QJT80_01400, ilvE.

Reaction sequence 2:
1) 3-Methyl-2-oxobutanoic acid + Acetyl-CoA => alpha-Isopropylmalate. alpha-Isopropylmalate + CoA <=> Acetyl-CoA + 3-Methyl-2-oxobutanoic acid + H2O (R01213, EC 2.3.3.13). Catalysed by 2-isopropylmalate synthase: leuA (QJT80_08955), QJT80_09155.
2) alpha-Isopropylmalate <=> (2R,3S)-3-Isopropylmalate. alpha-Isopropylmalate <=> 2-Isopropylmaleate + H2O (R03968, EC 4.2.1.33). Catalysed by 3-isopropylmalate/(R)-2-methylmalate dehydratase large subunit: leuC (QJT80_03590); 3-isopropylmalate/(R)-2-methylmalate dehydratase small subunit: leuD (QJT80_03600). Then: (2R,3S)-3-Isopropylmalate <=> 2-Isopropylmaleate + H2O (R04001, EC 4.2.1.33). Catalysed by 3-isopropylmalate/(R)-2-methylmalate dehydratase large subunit: leuC; 3-isopropylmalate/(R)-2-methylmalate dehydratase small subunit: leuD.
3) (2R,3S)-3-Isopropylmalate => 4-Methyl-2-oxopentanoate. (2R,3S)-3-Isopropylmalate + NAD+ <=> (2S)-2-Isopropyl-3-oxosuccinate + NADH + H+ (R04426, EC 1.1.1.85). Catalysed by 3-isopropylmalate dehydrogenase: leuB (QJT80_03605). Then: 4-Methyl-2-oxopentanoate + CO2 <=> (2S)-2-Isopropyl-3-oxosuccinate (R01652). Non-enzymatic.

Reaction sequence 3 (genes listed for only part of it):
1) Pyruvate => (R)-2-Methylmalate. Reaction R07399. No gene is listed for this step.
2) (R)-2-Methylmalate => 2-Methylmaleate. (R)-2-Methylmalate <=> 2-Methylmaleate + H2O (R03896, EC 4.2.1.35). Catalysed by 3-isopropylmalate/(R)-2-methylmalate dehydratase large subunit: leuC; 3-isopropylmalate/(R)-2-methylmalate dehydratase small subunit: leuD.
3) 2-Methylmaleate => D-erythro-3-Methylmalate. 2-Methylmaleate + H2O <=> D-erythro-3-Methylmalate (R03898, EC 4.2.1.35). Catalysed by 3-isopropylmalate/(R)-2-methylmalate dehydratase large subunit: leuC; 3-isopropylmalate/(R)-2-methylmalate dehydratase small subunit: leuD.
4) D-erythro-3-Methylmalate => 2-Oxobutanoate. 2-Oxobutanoate + CO2 + NADH + H+ <=> D-erythro-3-Methylmalate + NAD+ (R00994, EC 1.1.1.85). Catalysed by 3-isopropylmalate dehydrogenase: leuB.

Further reactions:
* L-Threonine => 2-Oxobutanoate. L-Threonine <=> 2-Oxobutanoate + Ammonia (R00996, EC 4.3.1.19). Catalysed by threonine dehydratase: ilvA (QJT80_02990).
* L-Leucine <=> 4-Methyl-2-oxopentanoate. L-Leucine + 2-Oxoglutarate <=> 4-Methyl-2-oxopentanoate + L-Glutamate (R01090, EC 2.6.1.42). Catalysed by branched-chain amino acid aminotransferase: QJT80_01400, ilvE.

This pathway is Valine, leucine and isoleucine biosynthesis - Candidatus Thiocaldithrix dubininis.
KEGG pathway tdu00290
Class: Metabolism > Amino acid metabolism

Modules complete in this genome:
* Valine/isoleucine biosynthesis, pyruvate => valine / 2-oxobutanoate => isoleucine (M00019)
* Isoleucine biosynthesis, threonine => 2-oxobutanoate => isoleucine (M00570)
* Leucine biosynthesis, 2-oxoisovalerate => 2-oxoisocaproate (M00432)
